One subsystem of Gut microbiome atlas model msp_1096, a genome-scale metabolic model of unclassified Oscillospiraceae (metagenomic species pangenome msp_1096): 17 reactions.
The model file names no subsystems; reactions are grouped by the subsystem or pathway that their identifiers have in BiGG, VMH, KEGG or MetaCyc, so a group may be only a fragment of its pathway.

1. 5,6,7,8-Tetrahydrofolate:NAD+ oxidoreductase, EC 1.5.1.3
   NADH + H+ + Dihydrofolate => NAD + Tetrahydrofolate  (cytosol)

2. Formate:tetrahydrofolate ligase (ADP-forming), EC 3.5.4.9, 6.3.4.3
   ATP + Formate + Tetrahydrofolate => ADP + Phosphate + 10-Formyltetrahydrofolate  (cytosol)

3. 5,10-Methenyltetrahydrofolate 5-hydrolase(decyclizing), EC 3.5.4.9, 6.3.4.3
   H2O + 5-10-Methenyltetrahydrofolate <=> H+ + 10-Formyltetrahydrofolate  (cytosol)

4. 10-Formyltetrahydrofolate:L-methionyl-tRNA N-formyltransferase, EC 2.1.2.9
   10-Formyltetrahydrofolate + L-Methionyl-tRNA => H+ + Tetrahydrofolate + N-Formylmethionyl-tRNA  (cytosol)

5. dihydrofolate reductase, EC 1.5.1.3
   2 NADP + Tetrahydrofolate => 2 NADPH + 2 H+ + Folate  (cytosol)

6. 5,6,7,8-Tetrahydrofolate:NAD+ oxidoreductase, EC 1.5.1.3
   2 NAD + Tetrahydrofolate <=> 2 NADH + 2 H+ + Folate  (cytosol)

7. 5,6,7,8-Tetrahydrofolate:NADP+ oxidoreductase, EC 1.5.1.3
   NADPH + H+ + Dihydrofolate => NADP + Tetrahydrofolate  (cytosol)

8. 5,10-methylenetetrahydrofolate:NADP+ oxidoreductase, EC 1.5.1.5
   NADP + 5-10-Methylenetetrahydrofolate <=> NADPH + 5-10-Methenyltetrahydrofolate  (cytosol)

9. S-Aminomethyldihydrolipoylprotein:(6S)-tetrahydrofolate, EC 2.1.2.10
   H2O + 5-10-Methenyltetrahydrofolate <=> H+ + 5-Formyltetrahydrofolate  (cytosol)

10. 5-Formyltetrahydrofolate cyclo-ligase (ADP-forming), EC 6.3.3.2
   ATP + 5-Formyltetrahydrofolate => ADP + Phosphate + 5-10-Methenyltetrahydrofolate  (cytosol)

11. rxn03005, EC 2.1.2.2
   H2O + 5-10-Methenyltetrahydrofolate + GAR => 2 H+ + Tetrahydrofolate + N-Formyl-GAR  (cytosol)

12. 5-Formyltetrahydrofolate:L-glutamate N-formiminotransferase, EC 2.1.2.5
   L-Glutamate + 5-Formyltetrahydrofolate => H+ + Tetrahydrofolate + N-Formyl-L-glutamate  (cytosol)

13. 5-methyltetrahydrofolate:NADP+ oxidoreductase, EC 1.5.1.20, 1.7.99.5
   NADPH + H+ + 5-10-Methylenetetrahydrofolate => NADP + 5-Methyltetrahydrofolate  (cytosol)

14. Dihydrofolate:NAD+ oxidoreductase, EC 1.5.1.3
   NAD + Dihydrofolate => NADH + H+ + Folate  (cytosol)

15. Dihydrofolate:NADP+ oxidoreductase, EC 1.5.1.3
   NADP + Dihydrofolate => NADPH + H+ + Folate  (cytosol)

16. 5-Formiminotetrahydrofolate ammonia-lyase (cyclizing), EC 4.3.1.4
   2 H+ + 5-Formiminotetrahydrofolate => NH3 + 5-10-Methenyltetrahydrofolate  (cytosol)

17. 5-methyltetrahydrofolate:NAD+ oxidoreductase, EC 1.5.1.20
   NADH + H+ + 5-10-Methylenetetrahydrofolate => NAD + 5-Methyltetrahydrofolate  (cytosol)

Subsystem: One carbon pool by folate